Organism: Physcomitrium patens
Source: MapMan bin assignment (MapMan 3, cosmoss V1.6)

Genes assigned to this bin (22):
Pp1s102_217V6.1, Pp1s111_101V6.1, Pp1s14_447V6.1, Pp1s14_454V6.1, Pp1s161_36V6.1, Pp1s172_87V6.1, Pp1s173_42V6.1, Pp1s178_122V6.1, Pp1s178_41V6.1, Pp1s182_56V6.1, Pp1s209_82V6.1, Pp1s212_3V6.1, Pp1s244_6V6.1, Pp1s247_8V6.1, Pp1s281_13V6.1, Pp1s283_12V6.1, Pp1s2_40V6.1, Pp1s327_34V6.1, Pp1s48_171V6.1, Pp1s5_68V6.1, Pp1s63_130V6.1, Pp1s68_46V6.1

MapMan bin: signalling > receptor kinases > leucine rich repeat X
Identifier: 30.2.10
Parent bin: signalling > receptor kinases
